Organism: Gordonia crocea. Proteins placed by automatic annotation (unreviewed entries).

Sub-pathway: XMP from IMP
Step 1 of 1: IMP dehydrogenase (EC 1.1.1.205). Genes: guaB (nbrc107697_13070, A0A7I9UVR3)
  IMP + NAD(+) + H2O = XMP + NADH + H(+) [RHEA:11708]

Pathway: XMP biosynthesis via de novo pathway (purine metabolism) in Gordonia crocea.
